One subsystem of EMBL GEMs Amycolatopsis taiwanensis DSM 45107, a genome-scale metabolic model of Amycolatopsis taiwanensis DSM 45107: 123 reactions and 128 genes.
The model file names no subsystems; reactions are grouped by the subsystem or pathway that their identifiers have in BiGG, VMH, KEGG or MetaCyc, so a group may be only a fragment of its pathway.

- Chorismate + L-Glutamine → 4-amino-4-deoxychorismate + L-Glutamate in the cytosol. 4-amino-4-deoxychorismate synthase (EC 2.6.1.85), no gene assigned.
- 4-amino-4-deoxychorismate → 4-Aminobenzoate + H+ + Pyruvate in the cytosol. 4-aminobenzoate synthase (EC 4.1.3.38), encoded by WP_027941518.1 or WP_084143024.1.
- 4-Aminobenzoate + 6-hydroxymethyl-dihydropterin pyrophosphate → Dihydropteroate + Diphosphate in the cytosol. Dihydropteroate synthase (EC 2.5.1.15), encoded by WP_052371550.1 or WP_084143262.1.
- ATP + Dihydropteroate + L-Glutamate → ADP + 7,8-Dihydrofolate + H+ + Phosphate in the cytosol. Dihydrofolate synthase (EC 6.3.2.17), encoded by WP_084144138.1.
- 7,8-Dihydrofolate + H+ + NADPH ⇌ NADP+ + 5,6,7,8-Tetrahydrofolate in the cytosol. Dihydrofolate reductase (EC 1.5.1.3), no gene assigned.
- Glyceraldehyde 3-phosphate + H+ + Pyruvate → CO2 + 1-deoxy-D-xylulose 5-phosphate in the cytosol. 1-deoxy-D-xylulose 5-phosphate synthase (EC 2.2.1.7), encoded by WP_027947032.1 or WP_043840698.1.
- 1-deoxy-D-xylulose 5-phosphate + H+ + NADPH → 2-C-methyl-D-erythritol 4-phosphate + NADP+ in the cytosol. 1-deoxy-D-xylulose reductoisomerase (EC 1.1.1.267), encoded by WP_027946374.1.
- 2-C-methyl-D-erythritol 4-phosphate + CTP + H+ → 4-(cytidine 5'-diphospho)-2-C-methyl-D-erythritol + Diphosphate in the cytosol. 2-C-methyl-D-erythritol 4-phosphate cytidylyltransferase (EC 2.7.7.60), encoded by WP_027942907.1 or WP_027943472.1.
- 4-(cytidine 5'-diphospho)-2-C-methyl-D-erythritol + ATP → 2-phospho-4-(cytidine 5'-diphospho)-2-C-methyl-D-erythritol + ADP + H+ in the cytosol. 4-(cytidine 5'-diphospho)-2-C-methyl-D-erythritol kinase (EC 2.7.1.148), encoded by WP_027943084.1.
- 2-phospho-4-(cytidine 5'-diphospho)-2-C-methyl-D-erythritol → 2-C-methyl-D-erythritol 2,4-cyclodiphosphate + CMP in the cytosol. 2-C-methyl-D-erythritol 2,4-cyclodiphosphate synthase (EC 4.6.1.12), encoded by WP_043841118.1.
- 2-C-methyl-D-erythritol 2,4-cyclodiphosphate + NADH → 1-hydroxy-2-methyl-2-(E)-butenyl 4-diphosphate + H2O + NAD+ in the cytosol. 2C-methyl-D-erythritol 2,4 cyclodiphosphate dehydratase, encoded by WP_027946376.1.
- H+ + 1-hydroxy-2-methyl-2-(E)-butenyl 4-diphosphate + NADH → Dimethylallyl diphosphate + H2O + NAD+ in the cytosol. 1-hydroxy-2-methyl-2-(E)-butenyl 4-diphosphate reductase (dmpp) (EC 1.17.1.2), encoded by WP_027941699.1 or WP_043841194.1.
- Dimethylallyl diphosphate + Isopentenyl diphosphate → Geranyl diphosphate + Diphosphate in the cytosol. Dimethylallyltranstransferase (EC 2.5.1.1), encoded by WP_027940673.1 or WP_052371793.1 or WP_052371804.1.
- Geranyl diphosphate + Isopentenyl diphosphate → Farnesyl diphosphate + Diphosphate in the cytosol. Geranyltranstransferase (EC 2.5.1.10), encoded by WP_027940845.1 or WP_027943015.1 or WP_052371793.1 or WP_052371804.1.
- Farnesyl diphosphate + 5 Isopentenyl diphosphate → All-trans-Octaprenyl diphosphate + 5 Diphosphate in the cytosol. Octaprenyl pyrophosphate synthase (EC 2.5.1.90), no gene assigned.
- 1,4-Dihydroxy-2-naphthoate + All-trans-Octaprenyl diphosphate → 2-Demethylmenaquinone 8 + CO2 + H+ + Diphosphate in the cytosol. 1,4-dihydroxy-2-naphthoate octaprenyltransferase, encoded by WP_027941119.1.
- 2-Demethylmenaquinone 8 + S-Adenosyl-L-methionine → S-Adenosyl-L-homocysteine + H+ + Menaquinone 8 in the cytosol. S-adenosylmethione:2-demethylmenaquinone methyltransferase, encoded by WP_027947140.1 or WP_043841403.1 or WP_052371868.1.
- Isopentenyl diphosphate ⇌ Dimethylallyl diphosphate in the cytosol. Isopentenyl-diphosphate D-isomerase (EC 5.3.3.2), encoded by WP_043840746.1.
- H+ + 1-hydroxy-2-methyl-2-(E)-butenyl 4-diphosphate + NADH → H2O + Isopentenyl diphosphate + NAD+ in the cytosol. 1-hydroxy-2-methyl-2-(E)-butenyl 4-diphosphate reductase (ipdp) (EC 1.17.1.2), encoded by WP_027941699.1 or WP_043841194.1.
- 1-deoxy-D-xylulose 5-phosphate + NAD+ + O-Phospho-4-hydroxy-L-threonine → CO2 + H+ + 2 H2O + NADH + Pyridoxine 5'-phosphate + Phosphate in the cytosol. Pyridoxine 5'-phosphate synthase, no gene assigned.
- O2 + Pyridoxine 5'-phosphate → Hydrogen peroxide + Pyridoxal 5'-phosphate in the cytosol. Pyridoxine 5'-phosphate oxidase (EC 1.4.3.5), encoded by WP_027944332.1.
- D-Alanine + Pyridoxal 5'-phosphate → Pyridoxamine 5'-phosphate + Pyruvate in the cytosol. D-alanine transaminase, encoded by WP_027942855.1.
- H2O + Pyridoxamine 5'-phosphate → Phosphate + Pyridoxamine in the cytosol. Hypothetical enyme (EC 3.1.3.74), encoded by WP_052372014.1.
- H2O + O2 + Pyridoxamine 5'-phosphate → Hydrogen peroxide + Ammonium + Pyridoxal 5'-phosphate in the cytosol. Pyridoxamine 5'-phosphate oxidase (EC 1.4.3.5), encoded by WP_027944332.1.
- L-Alanine + Pyridoxal 5'-phosphate → Pyridoxamine 5'-phosphate + Pyruvate in the cytosol. Alanine transaminase, encoded by WP_027942855.1.
- H2O + Pyridoxal 5'-phosphate → Phosphate + Pyridoxal in the cytosol. Pyridoxal 5-phosphate phosphatase (EC 3.1.3.74), encoded by WP_027942463.1 or WP_052372014.1.
- ATP + Pyridoxal → ADP + H+ + Pyridoxal 5'-phosphate in the cytosol. Pyridoxal kinase (EC 2.7.1.35), no gene assigned.
- H2O + Pyridoxine 5'-phosphate → Phosphate + Pyridoxine in the cytosol. Pyridoxine 5-phosphate phosphatase (EC 3.1.3.74), encoded by WP_052372014.1.
- ATP + L-Cysteine + 1-deoxy-D-xylulose 5-phosphate + L-Tyrosine → 4-Methyl-5-(2-phosphoethyl)-thiazole + L-Alanine + AMP + CO2 + H+ + H2O + Diphosphate + 4-Hydroxy-benzyl alcohol in the cytosol. Thiazole phosphate synthesis, encoded by WP_027945742.1 or WP_052372559.1.
- 2-Methyl-4-amino-5-hydroxymethylpyrimidine diphosphate + 4-Methyl-5-(2-phosphoethyl)-thiazole + H+ → Diphosphate + Thiamin monophosphate in the cytosol. Thiamine-phosphate diphosphorylase (EC 2.5.1.3), encoded by WP_027945743.1.
- ATP + Thiamin monophosphate → ADP + Thiamine diphosphate in the cytosol. Thiamine-phosphate kinase (EC 2.7.4.16), encoded by WP_027946285.1.
- 2-Oxoglutarate + H+ + Thiamine diphosphate → CO2 + Succinate semialdehyde-thiamin diphosphate anion in the cytosol. 2-oxoglutarate decarboxylase (EC 4.1.1.71), encoded by WP_027941116.1.
- Isochorismate + Succinate semialdehyde-thiamin diphosphate anion → 2-Succinyl-6-hydroxy-2,4-cyclohexadiene-1-carboxylate + Pyruvate + Thiamine diphosphate in the cytosol. 2-succinyl-6-hydroxy-2,4-cyclohexadiene 1-carboxylate synthase, encoded by WP_027941116.1.
- 2-Succinyl-6-hydroxy-2,4-cyclohexadiene-1-carboxylate → H2O + O-Succinylbenzoate in the cytosol. O-succinylbenzoate-CoA synthase (EC 4.2.1.113), encoded by WP_027944127.1 or WP_027944259.1.
- ATP + CoA + O-Succinylbenzoate → AMP + Diphosphate + O-Succinylbenzoyl-CoA in the cytosol. O-succinylbenzoate-CoA ligase (EC 6.2.1.26), encoded by WP_027941118.1 or WP_027944401.1.
- H+ + O-Succinylbenzoyl-CoA → 1,4-dihydroxy-2-napthoyl-CoA + H2O in the cytosol. 1,4-dihydroxy-2-napthoyl-CoA synthase, encoded by WP_027941662.1.
- 1,4-dihydroxy-2-napthoyl-CoA + H2O → CoA + 1,4-Dihydroxy-2-naphthoate + H+ in the cytosol. 1,4-dihydroxy-2-napthoyl-CoA thioesterase, no gene assigned.
- O-Succinylbenzoyl-CoA → CoA + 1,4-Dihydroxy-2-naphthoate in the cytosol. Naphthoate synthase (EC 4.1.3.36), encoded by WP_027941117.1 or WP_027941662.1.
- H2O + Thiamine diphosphate → H+ + Phosphate + Thiamin monophosphate in the cytosol. Thiamin pyrophosphatase (EC 3.6.1.15), encoded by WP_027941608.1 or WP_084144127.1.
- ATP + L-Cysteine + L-Glutamate → ADP + Gamma-L-Glutamyl-L-cysteine + H+ + Phosphate in the cytosol. Gamma-glutamylcysteine synthetase (EC 6.3.2.2), encoded by WP_052371520.1.
- ATP + Gamma-L-Glutamyl-L-cysteine + Glycine → ADP + Reduced glutathione + H+ + Phosphate in the cytosol. Glutathione synthetase (EC 6.3.2.3), no gene assigned.
- Formaldehyde + Reduced glutathione ⇌ Hydroxymethylglutathione in the cytosol. Formaldehyde glutathione ligase (spontaneous) (EC 4.4.1.22), spontaneous (no gene).
- Hydroxymethylglutathione + NAD+ ⇌ S-Formylglutathione + H+ + NADH in the cytosol. Formaldehyde dehydrogenase (EC 1.1.1, 1.1.1.284), encoded by WP_027940831.1 or WP_027947152.1 or WP_043841018.1.
- S-Formylglutathione + H2O → Formate + Reduced glutathione + H+ in the cytosol. S-Formylglutathione hydralase (EC 3.1.2.12), no gene assigned.
- Oxidized glutathione + H+ + NADPH ⇌ 2 Reduced glutathione + NADP+ in the cytosol. Glutathione oxidoreductase (EC 1.8.1.7), encoded by WP_027946381.1.
- ATP + L-Glutamate + TRNA (Glu) → AMP + L-Glutamyl-tRNA(Glu) + Diphosphate in the cytosol. Glutamyl-tRNA synthetase (EC 6.1.1.24), no gene assigned.
- L-Glutamyl-tRNA(Glu) + H+ + NADPH → L-Glutamate 1-semialdehyde + NADP+ + TRNA (Glu) in the cytosol. Glutamyl-tRNA reductase (EC 1.2.1.70), encoded by WP_027941137.1.
- L-Glutamate 1-semialdehyde ⇌ 5-Amino-4-oxopentanoate in the cytosol. Glutamate-1-semialdehyde aminotransferase (EC 5.4.3.8), encoded by WP_027941130.1 or WP_027944708.1 or WP_084143325.1.
- 2 5-Amino-4-oxopentanoate → H+ + 2 H2O + Porphobilinogen in the cytosol. Porphobilinogen synthase (EC 4.2.1.24), encoded by WP_084143074.1.
- H2O + 4 Porphobilinogen → Hydroxymethylbilane + 4 Ammonium in the cytosol. Hydroxymethylbilane synthase (EC 4.3.1.8), encoded by WP_027941136.1.
- Hydroxymethylbilane → H2O + Uroporphyrinogen III in the cytosol. Uroporphyrinogen-III synthase (EC 4.2.1.75), encoded by WP_027941135.1.
- 2 S-Adenosyl-L-methionine + Uroporphyrinogen III → 2 S-Adenosyl-L-homocysteine + Dihydrosirohydrochlorin + H+ in the cytosol. Uroporphyrinogen methyltransferase (EC 2.1.1.107), encoded by WP_052371519.1.
- Dihydrosirohydrochlorin + NAD+ → H+ + NADH + Sirohydrochlorin in the cytosol. Sirohydrochlorin dehydrogenase (NAD) (EC 1.3.1.76), encoded by WP_052371519.1.
- Fe2+ + Sirohydrochlorin → 3 H+ + Siroheme in the cytosol. Sirohydrochlorin ferrochelatase (EC 4.99.1.4), encoded by WP_052371519.1.
- Dihydrosirohydrochlorin + NAD+ → H+ + NADH + Sirohydrochlorin 2 in the cytosol. SHCHD3, encoded by WP_052371519.1.
- 4 H+ + Uroporphyrinogen III → 4 CO2 + Coproporphyrinogen III in the cytosol. Uroporphyrinogen decarboxylase (uroporphyrinogen III) (EC 4.1.1.37), encoded by WP_027947017.1.
- Coproporphyrinogen III + 2 H+ + O2 → 2 CO2 + 2 H2O + Protoporphyrinogen IX in the cytosol. Coproporphyrinogen oxidase (O2 required) (EC 1.3.3.3), encoded by WP_084144152.1.
- 1.5 O2 + Protoporphyrinogen IX → 3 H2O + Protoporphyrin in the cytosol. Protoporphyrinogen oxidase (aerobic) (EC 1.3.3.4), encoded by WP_027946112.1 or WP_052373032.1.
- Fe2+ + Protoporphyrin → 2 H+ + Protoheme in the cytosol. Ferrochelatase (EC 4.99.1.1), encoded by WP_027941749.1.
- L-Glutamate + 2-Oxo-3-hydroxy-4-phosphobutanoate ⇌ 2-Oxoglutarate + O-Phospho-4-hydroxy-L-threonine in the cytosol. O-Phospho-4-hydroxy-L-threonine:2-oxoglutarate aminotransferase (EC 2.6.1.52), encoded by WP_027944318.1.
- H2O + O-Phospho-4-hydroxy-L-threonine → 4-Hydroxy-L-threonine + Phosphate in the cytosol. 4-Hydroxy-L-threonine synthase (EC 4.2.3.1), encoded by WP_027946107.1.
- 4-Hydroxy-L-threonine + ATP → ADP + H+ + O-Phospho-4-hydroxy-L-threonine in the cytosol. 4-Hydroxy-L-threonine kinase (EC 2.7.1), no gene assigned.
- 2-Demethylmenaquinol 8 + S-Adenosyl-L-methionine → S-Adenosyl-L-homocysteine + H+ + Menaquinol 8 in the cytosol. S-adenosylmethione:2-demthylmenaquinole methyltransferase (menaquinone 8) (EC 2.1.1.163), encoded by WP_027942672.1 or WP_027946416.1 or WP_027947140.1 or WP_052371868.1.
- 5-Amino-6-(5'-phosphoribosylamino)uracil + H+ + NADPH → 5-Amino-6-(5'-phosphoribitylamino)uracil + NADP+ in the cytosol. 5-amino-6-(5-phosphoribosylamino)uracil reductase (EC 1.1.1.193), encoded by WP_027947007.1.
- 5-Amino-6-(5'-phosphoribitylamino)uracil + H2O → 4-(1-D-Ribitylamino)-5-aminouracil + Phosphate in the cytosol. Pyrimidine phosphatase (EC 3.1.3.-), no gene assigned.
- 4-(1-D-Ribitylamino)-5-aminouracil + 3,4-dihydroxy-2-butanone 4-phosphate → 6,7-Dimethyl-8-(1-D-ribityl)lumazine + 2 H2O + Phosphate in the cytosol. Riboflavin synthase (EC 2.5.1.78), encoded by WP_027940713.1 and WP_027940715.1.
- 2 6,7-Dimethyl-8-(1-D-ribityl)lumazine → 4-(1-D-Ribitylamino)-5-aminouracil + Riboflavin in the cytosol. Riboflavin synthase (EC 2.5.1.9), encoded by WP_027940713.1 and WP_027940715.1.
- ATP + Riboflavin → ADP + FMN + H+ in the cytosol. Riboflavin kinase (EC 2.7.1.26), encoded by WP_027941577.1 or WP_084143594.1.
- ATP + FMN + H+ → FAD + Diphosphate in the cytosol. FMN adenylyltransferase (EC 2.7.7.2), encoded by WP_084143594.1.
- FMN + H+ + NADH → Reduced FMN + NAD+ in the cytosol. FMN reductase (EC 1.5.1.42), encoded by WP_027940893.1 or WP_027943362.1 or WP_027945979.1 or WP_052371894.1.
- FMN + H+ + NADPH → Reduced FMN + NADP+ in the cytosol. FMN reductase (EC 1.5.1.39), encoded by WP_027940893.1 or WP_027945979.1 or WP_052371894.1.
- L-Aspartate + H+ → Beta-Alanine + CO2 in the cytosol. Aspartate 1-decarboxylase (EC 4.1.1.15), encoded by WP_027942876.1.
- Beta-Alanine + ATP + (R)-Pantoate → AMP + H+ + (R)-Pantothenate + Diphosphate in the cytosol. Pantothenate synthase (EC 6.3.2.1), encoded by WP_027942875.1.
- ATP + (R)-Pantothenate → D-4'-Phosphopantothenate + ADP + H+ in the cytosol. Pantothenate kinase (EC 2.7.1.33), encoded by WP_027942440.1 or WP_027942877.1.
- D-4'-Phosphopantothenate + CTP + L-Cysteine → N-((R)-4-Phosphopantothenoyl)-L-cysteine + CMP + H+ + Diphosphate in the cytosol. Phosphopantothenate-cysteine ligase (EC 6.3.2.5), encoded by WP_027940727.1.
- N-((R)-4-Phosphopantothenoyl)-L-cysteine + H+ → CO2 + Pantetheine 4'-phosphate in the cytosol. Phosphopantothenoylcysteine decarboxylase (EC 4.1.1.36), encoded by WP_027940727.1.
- ATP + H+ + Pantetheine 4'-phosphate → Dephospho-CoA + Diphosphate in the cytosol. Pantetheine-phosphate adenylyltransferase (EC 2.7.7.3), encoded by WP_027946297.1.
- ATP + Dephospho-CoA → ADP + CoA + H+ in the cytosol. Dephospho-CoA kinase (EC 2.7.1.24), encoded by WP_027945025.1.
- L-Aspartate + Fumarate → H+ + Iminoaspartate + Succinate in the cytosol. L-aspartate oxidase (EC 1.5.99), encoded by WP_084143305.1.
- Dihydroxyacetone phosphate + Iminoaspartate → 2 H2O + Phosphate + Quinolinate in the cytosol. Quinolinate synthase (EC 2.5.1.72), encoded by WP_052371783.1.
- 2 H+ + 5-Phospho-alpha-D-ribose 1-diphosphate + Quinolinate → CO2 + Nicotinate D-ribonucleotide + Diphosphate in the cytosol. Nicotinate-nucleotide diphosphorylase (carboxylating) (EC 2.4.2.19), encoded by WP_027943267.1.
- GTP + H2O → Cyclic pyranopterin monophosphate + Diphosphate in the cytosol. Cyclic pyranopterin monophosphate synthase (EC 4.1.99.18), encoded by (WP_027944284.1 and WP_027944288.1) or (WP_027944284.1 and WP_027945498.1).
- Cyclic pyranopterin monophosphate + Cu2+ + 2 MoaD Protein with thiocarboxylate → 5 H+ + 2 MoaD Protein with carboxylate + Molybdopterin in the cytosol. Molybdopterin synthase, no gene assigned.
- ATP + H+ + MoaD Protein with carboxylate → MoaD Protein with bound AMP + Diphosphate in the cytosol. Molybdopterin synthase sulfurylase, no gene assigned.
- IscS with bound sulfur + MoaD Protein with bound AMP + NADH → AMP + IscS sulfur acceptor protein + MoaD Protein with thiocarboxylate + NAD+ in the cytosol. MoaD sulfuration (nadh, assumed), no gene assigned.
- L-Cysteine + IscS sulfur acceptor protein → L-Alanine + IscS with bound sulfur in the cytosol. ISC Cysteine desulfuration, encoded by WP_052372734.1 or WP_052372891.1.
- ATP + H+ + Molybdopterin → Adenylated molybdopterin + Diphosphate in the cytosol. Molybdopterin adenylyltransferase (EC 2.7.7.75), encoded by WP_027944285.1.
- Molybdenum cofactor + Adenylated molybdopterin → AMP + Bis-molybdenum cofactor + Cu2+ in the cytosol. Bis-molybdenum cofactor synthase, encoded by WP_027945722.1.
- Bis-molybdenum cofactor + GTP + H+ → Bis-molybdopterin mono-guanine dinucleotide + Diphosphate in the cytosol. Bis-molybdopterin guanine dinucleotide synthase (single GDP), encoded by WP_043840740.1.
- Bis-molybdopterin mono-guanine dinucleotide + GTP + H+ → Bis-molybdopterin guanine dinucleotide + Diphosphate in the cytosol. Bis-molybdopterin guanine dinucleotide synthase, encoded by WP_043840740.1.
- 2 H+ + Molybdate + Adenylated molybdopterin → AMP + Cu2+ + H2O + Molybdenum cofactor in the cytosol. Molybdenum cofactor synthase, encoded by WP_027945722.1.
- D-Ribulose 5-phosphate → 3,4-dihydroxy-2-butanone 4-phosphate + Formate + H+ in the cytosol. 3,4-Dihydroxy-2-butanone-4-phosphate synthase (EC 4.1.99.12), no gene assigned.
- D-Erythrose 4-phosphate + H2O + NAD+ ⇌ 4-Phospho-D-erythronate + 2 H+ + NADH in the cytosol. Erythrose 4-phosphate dehydrogenase (EC 1.2.1.72), no gene assigned.
- 4-Phospho-D-erythronate + NAD+ ⇌ H+ + NADH + 2-Oxo-3-hydroxy-4-phosphobutanoate in the cytosol. Erythronate 4-phosphate (4per) dehydrogenase (EC 1.1.1.290), no gene assigned.
- FAD + H+ + NADH → FADH2 + NAD+ in the cytosol. FAD reductase (EC 1.5.1.45), encoded by WP_027941280.1.
- ATP + GDP → AMP + H+ + Guanosine 3',5'-bis(diphosphate) in the cytosol. GDP diphosphokinase (EC 2.7.6.5), no gene assigned.
- H2O + Guanosine 3',5'-bis(diphosphate) → GDP + Diphosphate in the cytosol. Guanosine-3',5'-bis(diphosphate) 3'-diphosphatase (EC 3.1.7.2), encoded by WP_027943063.1.
- GTP + H2O → 2-Amino-4-hydroxy-6-(erythro-1,2,3-trihydroxypropyl)dihydropteridine triphosphate + Formate + H+ in the cytosol. GTP cyclohydrolase I (EC 3.5.4.16), encoded by WP_027946264.1 or WP_052371719.1 or WP_052372193.1.
- 2-Amino-4-hydroxy-6-(erythro-1,2,3-trihydroxypropyl)dihydropteridine triphosphate + H2O → Dihydroneopterin monophosphate + H+ + Diphosphate in the cytosol. Dihydroneopterin triphosphate pyrophosphatase (EC 3.6.1.67), encoded by WP_027941654.1 or WP_027942204.1 or WP_027946601.1 or WP_043844332.1 or WP_084143577.1.
- Dihydroneopterin monophosphate + H2O → Dihydroneopterin + Phosphate in the cytosol. Dihydroneopterin monophosphate dephosphorylase (EC 3.6.1.-), encoded by WP_027941608.1 or WP_027946601.1 or WP_027947166.1 or WP_084143577.1.
- Dihydroneopterin ⇌ 6-hydroxymethyl dihydropterin + Glycolaldehyde in the cytosol. Dihydroneopterin aldolase reversible (EC 4.1.2.25), encoded by WP_027942868.1.
- 6-hydroxymethyl dihydropterin + ATP → 6-hydroxymethyl-dihydropterin pyrophosphate + AMP + H+ in the cytosol. 6-hydroxymethyl-dihydropterin pyrophosphokinase (EC 2.7.6.3), no gene assigned.
- ATP + GTP → AMP + Guanosine 3'-diphosphate 5'-triphosphate + H+ in the cytosol. GTP diphosphokinase (EC 2.7.6.5), encoded by WP_027944678.1 or WP_084143104.1.
- Guanosine 3'-diphosphate 5'-triphosphate + H2O → GTP + Diphosphate in the cytosol. Guanosine 3'-diphosphate 5'-triphosphate 3'-diphosphatase (EC 3.1.7.2), encoded by WP_027943063.1.
- 4-Amino-5-hydroxymethyl-2-methylpyrimidine + ATP → 4-Amino-2-methyl-5-phosphomethylpyrimidine + ADP + H+ in the cytosol. Hydroxymethylpyrimidine kinase (ATP) (EC 2.7.1.49), encoded by WP_027945737.1.
- 4-Amino-2-methyl-5-phosphomethylpyrimidine + ATP → 2-Methyl-4-amino-5-hydroxymethylpyrimidine diphosphate + ADP in the cytosol. Phosphomethylpyrimidine kinase (EC 2.7.4.7), encoded by WP_027945737.1.
- 2-Methyl-4-amino-5-hydroxymethylpyrimidine diphosphate + H2O → 4-Amino-2-methyl-5-phosphomethylpyrimidine + H+ + Phosphate in the cytosol. 2-Methyl-4-amino-5-hydroxymethylpyrimidine diphosphatase, encoded by WP_027941608.1 or WP_084144127.1.
- Chorismate ⇌ Isochorismate in the cytosol. Isochorismate synthase (EC 5.4.4.2), encoded by WP_027944353.1 or WP_052372408.1.
- H2O + Isochorismate → 2,3-Dihydro-2,3-dihydroxybenzoate + Pyruvate in the cytosol. Isochorismatase (EC 3.3.2.1), encoded by WP_084143165.1.
- 2,3-Dihydro-2,3-dihydroxybenzoate + NAD+ ⇌ 2,3-Dihydroxybenzoate + H+ + NADH in the cytosol. 2,3-dihydro-2,3-dihydroxybenzoate dehydrogenase (EC 1.3.1.28), encoded by WP_027944588.1 or WP_027944603.1 or WP_043841751.1.
- 2,3-Dihydroxybenzoate + ATP + H+ → (2,3-Dihydroxybenzoyl)adenylate + Diphosphate in the cytosol. 2,3-dihydroxybenzoate adenylate synthase (EC 2.7.7.58), encoded by WP_027947064.1.
- 3 (2,3-Dihydroxybenzoyl)adenylate + 3 L-seryl-AMP → 6 AMP + Enterochelin + 9 H+ in the cytosol. Enterochelin synthase, encoded by WP_027942931.1.
- 3-Methyl-2-oxobutanoate + H2O + 5,10-Methylenetetrahydrofolate → 2-Dehydropantoate + 5,6,7,8-Tetrahydrofolate in the cytosol. 3-methyl-2-oxobutanoate hydroxymethyltransferase (EC 2.1.2.11), encoded by WP_043840880.1.
- 2-Dehydropantoate + H+ + NADPH → NADP+ + (R)-Pantoate in the cytosol. 2-dehydropantoate 2-reductase (EC 1.1.1.169), encoded by WP_027943179.1 or WP_084143011.1.
- H2O + NAD+ → AMP + 2 H+ + NMN in the cytosol. NAD diphosphatase (EC 3.6.1.9), encoded by WP_027942249.1 or WP_027946224.1.
- ATP + H+ + NMN → NAD+ + Diphosphate in the cytosol. Nicotinamide-nucleotide adenylyltransferase (EC 2.7.7.18), encoded by WP_027942204.1.
- ATP + NAD+ → ADP + H+ + NADP+ in the cytosol. NAD kinase (EC 2.7.1.23), encoded by WP_027944434.1 or WP_043842263.1.
- H2O + NAD+ → ADPribose + H+ + Nicotinamide in the cytosol. NAD nucleosidase (EC 3.5.1.-), no gene assigned.
- H2O + Nicotinamide → Nicotinate + Ammonium in the cytosol. Nicotinamidase (EC 3.5.1.19), encoded by WP_027946160.1 or WP_027946773.1.
- ATP + Deamino-NAD+ + Ammonium → AMP + H+ + NAD+ + Diphosphate in the cytosol. NAD synthase (nh3) (EC 6.3.1.5), encoded by WP_027942286.1.
- H2O + NMN → Phosphate + N Ribosylnicotinamide C11H15N2O5 in the extracellular space. Nmn hydrolysis (EC 3.1.3.5), encoded by WP_027944762.1.
- ATP + N Ribosylnicotinamide C11H15N2O5 → ADP + H+ + NMN in the cytosol. Ribosylnicotinamide kinase (EC 2.7.1.22), encoded by WP_027942796.1.
- ATP + H+ + L-Serine ⇌ Diphosphate + L-seryl-AMP in the cytosol. (L-seryl)adenylate synthase, encoded by WP_052371379.1 or WP_052372409.1.

Genes: WP_027941608.1, WP_084144127.1, WP_027946107.1, WP_027941518.1, WP_084143024.1, WP_027942855.1, WP_027942672.1, WP_027946416.1, WP_027947140.1, WP_052371868.1, WP_043841403.1, WP_027947007.1, WP_027942876.1, WP_084143305.1, WP_027945722.1, WP_043840740.1, WP_027943084.1, WP_027944284.1, WP_027944288.1, WP_027945498.1, WP_084144152.1, WP_027944588.1, WP_027944603.1, WP_043841751.1, WP_027947064.1, WP_084144138.1, WP_027941119.1, WP_027941662.1, WP_027942868.1, WP_052371550.1, WP_084143262.1, WP_027940673.1, WP_052371793.1, WP_052371804.1, WP_027941699.1, WP_043841194.1, WP_027946601.1, WP_027947166.1, WP_084143577.1, WP_027941654.1, WP_027942204.1, WP_043844332.1, WP_027945025.1, WP_027943179.1, WP_084143011.1, WP_027946374.1, WP_027947032.1, WP_043840698.1, WP_027942931.1, WP_027941280.1, WP_027940831.1, WP_027947152.1, WP_043841018.1, WP_027941749.1, WP_084143594.1, WP_027940893.1, WP_027943362.1, WP_027945979.1, WP_052371894.1, WP_027941130.1, WP_027944708.1, WP_084143325.1, WP_027943063.1, WP_052371520.1, WP_027941137.1, WP_027940845.1, WP_027943015.1, WP_027946381.1, WP_027946264.1, WP_052371719.1, WP_052372193.1, WP_027944678.1, WP_084143104.1, WP_027941136.1, WP_027945737.1, WP_052372014.1, WP_027944353.1, WP_052372408.1, WP_084143165.1, WP_052372734.1, WP_052372891.1, WP_043840746.1, WP_027946376.1, WP_043841118.1, WP_027942907.1, WP_027943472.1, WP_043840880.1, WP_027944285.1, WP_027942249.1, WP_027946224.1, WP_027944434.1, WP_043842263.1, WP_027942286.1, WP_027944762.1, WP_027946160.1, WP_027946773.1, WP_027943267.1, WP_027941117.1, WP_027944318.1, WP_027941116.1, WP_027942875.1, WP_027944332.1, WP_027942440.1, WP_027942877.1, WP_084143074.1, WP_027940727.1, WP_027946112.1, WP_052373032.1, WP_027946297.1, WP_027942463.1, WP_052371783.1, WP_027941577.1, WP_027940713.1, WP_027940715.1, WP_027942796.1, WP_052371379.1, WP_052372409.1, WP_052371519.1, WP_027941118.1, WP_027944401.1, WP_027944127.1, WP_027944259.1, WP_027945742.1, WP_052372559.1, WP_027946285.1, WP_027945743.1, WP_027941135.1, WP_027947017.1

Subsystem: Cofactor and Prosthetic Group Biosynthesis